Wybutosine-tRNA(Phe) biosynthesis in Haematococcus lacustris

Class: tRNA modification. Proteins placed by automatic annotation (unreviewed entries).

Other members. Genes: HaLaN_11206 (A0A699YXP4)
